L-threonine degradation via oxydo-reductase pathway in Poriferisphaera corsica

Class: Amino-acid degradation. Proteins placed by automatic annotation (unreviewed entries).

Sub-pathway: glycine from L-threonine
Step 1 of 2: L-threonine 3-dehydrogenase (EC 1.1.1.103). Genes: tdh (KS4_25580, A0A517YW80)
  L-threonine + NAD(+) = (2S)-2-amino-3-oxobutanoate + NADH + H(+) [RHEA:13161]
Step 2 of 2: glycine C-acetyltransferase (EC 2.3.1.29). Genes: kbl (KS4_25590, A0A517YWA9)
  glycine + acetyl-CoA = (2S)-2-amino-3-oxobutanoate + CoA [RHEA:20736]
